DUMP biosynthesis in Nyctiprogne leucopyga

Class: Pyrimidine metabolism. Proteins placed by automatic annotation (unreviewed entries).

Sub-pathway: dUMP from dCTP (dUTP route)
Step 2 of 2: dUTP diphosphatase (EC 3.6.1.23). Genes: Dut (NYCLEU_R04072, A0A7L4C6J5)
  dUTP + H2O = dUMP + diphosphate + H(+) [RHEA:10248]
